DNA replication - Sphingomonas donggukensis
KEGG pathway sdon03030
Organism: Sphingomonas donggukensis (Prokaryotes > Bacteria > Alphaproteobacteria > Sphingomonas)
Projected from a reference pathway through KEGG orthologs, so not all of it need apply to this organism.
Class: Genetic Information Processing > Replication and repair

Genes
M9980_09740: 3'-5' exonuclease [K02342; EC 2.7.7.7]
M9980_10780: 3'-5' exonuclease [K02342; EC 2.7.7.7]
dnaQ (M9980_12075): DNA polymerase III subunit epsilon [K02342; EC 2.7.7.7]
dnaE (M9980_04330): DNA polymerase III subunit alpha [K02337; EC 2.7.7.7]
M9980_06045: DNA polymerase III subunit gamma/tau [K02343; EC 2.7.7.7]
M9980_05190: DNA polymerase III subunit delta' [K02341; EC 2.7.7.7]
M9980_12160: DNA polymerase III subunit delta [K02340; EC 2.7.7.7]
M9980_04565: DNA polymerase III subunit chi [K02339; EC 2.7.7.7]
dnaN (M9980_00170): DNA polymerase III subunit beta [K02338; EC 2.7.7.7]
M9980_05450: replicative DNA helicase [K02314; EC 5.6.2.3]
dnaG (M9980_05315): DNA primase [K02316; EC 2.7.7.101]
ssb (M9980_11745): single-stranded DNA-binding protein [K03111]
rnhA (M9980_01800): ribonuclease HI [K03469; EC 3.1.26.4]
M9980_12885: ribonuclease HII [K03470; EC 3.1.26.4]
polA (M9980_00385): DNA polymerase I [K02335; EC 2.7.7.7]
ligA (M9980_11555): NAD-dependent DNA ligase LigA [K01972; EC 6.5.1.2]
